Phosphotransferase system (PTS) - Melittangium boletus
KEGG pathway mbd02060
Organism: Melittangium boletus (Prokaryotes > Bacteria > Myxococcota > Melittangium)
Genes are placed on KEGG's reference pathway by orthology. The organism may not use every step.
Only part of this genome's gene assignments is listed here.
Class: Environmental Information Processing > Membrane transport

The phosphoenolpyruvate (PEP)-dependent phosphotransferase system (PTS) is a major mechanism used by bacteria for uptake of carbohydrates, particularly hexoses, hexitols, and disaccharides, where the source of energy is from PEP. The PTS consists of two general components, enzyme I (EI) and histidine phosphocarrier protein (HPr), and of membrane-bound sugar specific permeases (enzymes II). Each enzyme II (EII) complex consists of one or two hydrophobic integral membrane domains (domains C and D) and two hydrophilic domains (domains A and B). EII complexes may exist as distinct proteins or as a single multidomain protein. The PTS catalyzes the uptake of carbohydrates and their conversion into their respective phosphoesters during transport. There are four successive phosphoryl transfers in the PTS. Initial autophosphorylation of EI, using PEP as a substrate, is followed by transfer of the phosphoryl group from EI to HPr. EIIA catalyzes the self-phosphoryl transfer from HPr after which the phosphoryl group is transferred to histidine or cysteine residues of EIIB. The sugar is transported through the membrane-bound EIIC and is phosphorylated by the appropriate sugar-specific EIIB.

[Interactions and regulation (reference wiring, genes placed by orthology)]
* MEBOL_002280 [ptsI] activates MEBOL_003777 [fruB]/MEBOL_004230 [fruB] by phosphorylation.
* MEBOL_003777 [fruB]/MEBOL_004230 [fruB] activates MEBOL_003775 [fruA] by phosphorylation.
* D-Mannose is linked to MEBOL_002285 [manXa] (relation type not given).
* MEBOL_002285 [manXa] is linked to D-Mannose 6-phosphate (relation type not given).
* MEBOL_003776 [fruK] is linked to beta-D-Fructose 1,6-bisphosphate (relation type not given).
* N-Acetyl-D-glucosamine is linked to MEBOL_004231 [nagE] (relation type not given).
* MEBOL_004231 [nagE] is linked to N-Acetyl-D-glucosamine 6-phosphate (relation type not given).
* Nitrogen is linked to MEBOL_003583 [ptsN] (relation type not given).

[Genes]
* MEBOL_003776: 1-phosphofructokinase [K00882; EC 2.7.1.56]
* MEBOL_003775: PTS system, fructose-specific IIB component \/ PTS system, fructose-specific IIC component [K02770; EC 2.7.1.202]
* MEBOL_002285: PTS mannose IIA component [K02793; EC 2.7.1.191]
* MEBOL_004231: PTS N-acetylglucosamine IIA component protein [K02804; EC 2.7.1.193]
* MEBOL_003583: PTS IIA-like nitrogen-regulatory protein PtsN [K02806; EC 2.7.1.-]
* MEBOL_002280: phosphoenolpyruvate--protein phosphotransferase [K08483; EC 2.7.3.9]
* MEBOL_003777: PTS fructose transporter subunit IIA [K23993; EC 2.7.3.9, 2.7.1.202]
* MEBOL_004230: PTS system, glucose-specific IIA component protein [K23993; EC 2.7.3.9, 2.7.1.202]
